Organism: Photorhabdus asymbiotica subsp. asymbiotica ATCC 43949. Proteins placed by automatic annotation (unreviewed entries).

Sub-pathway: L-serine from 3-phospho-D-glycerate
Step 1 of 3: phosphoglycerate dehydrogenase (EC 1.1.1.95); 2-oxoglutarate reductase (EC 1.1.1.399). Genes: serA (PAU_01152, B6VKJ1)
  (2R)-3-phosphoglycerate + NAD(+) = 3-phosphooxypyruvate + NADH + H(+) [RHEA:12641]
  (R)-2-hydroxyglutarate + NAD(+) = 2-oxoglutarate + NADH + H(+) [RHEA:49612]
Step 2 of 3: phosphoserine transaminase (EC 2.6.1.52). Genes: serC (PAU_02831, C7BQE4)
  O-phospho-L-serine + 2-oxoglutarate = 3-phosphooxypyruvate + L-glutamate [RHEA:14329]
  4-(phosphooxy)-L-threonine + 2-oxoglutarate = (R)-3-hydroxy-2-oxo-4-phosphooxybutanoate + L-glutamate [RHEA:16573]
Step 3 of 3: phosphoserine phosphatase (EC 3.1.3.3). Genes: serB (PAU_00520, C7BJU6)
  O-phospho-D-serine + H2O = D-serine + phosphate [RHEA:24873]
  O-phospho-L-serine + H2O = L-serine + phosphate [RHEA:21208]

Pathway: L-serine biosynthesis (amino-acid biosynthesis) in Photorhabdus asymbiotica subsp. asymbiotica ATCC 43949.
